MapMan bin: Cellular respiration > oxidative phosphorylation > cytochrome c oxidase complex > core components > component COX5b
Species: Sorghum bicolor
Database: MapMan bin assignment (PLAZA 5.0)
Identifier: 2.4.5.1.4
Parent bin: Cellular respiration > oxidative phosphorylation > cytochrome c oxidase complex > core components

Genes assigned to this bin (3):
- LOC110430110 (putative cytochrome c oxidase subunit 5b-like)
- LOC8068759 (putative cytochrome c oxidase subunit 5b-like)
- LOC8054376 (putative cytochrome c oxidase subunit 5b-like)
